Exchange and demand reactions in Faecalibacterium longum CLA-AA-H243
Subsystem of 2881271.3 (emmamglass/ProbioticsAndWomensHealth), a genome-scale metabolic model of Faecalibacterium longum CLA-AA-H243. It holds 48 reactions.

Boundary reactions, extracellular, both ways: Phosphate; L-Tryptophan; Deoxycytidine; K+; BIOT; Mg; Pyridoxol; Nitrite; Thiamin; L-Phenylalanine; L-Methionine; Nicotinamide; H2CO3; PAN; Riboflavin; Na+; Trithionate; Mn2+; Fe2+; L-Tyrosine; Nitrate; Cl-; L-Leucine; L-Histidine; Adenosine; Ca2+; Co2+; L-Alanine; L-Valine; Folate; L-Proline; Ubiquinol-8; H+; D-fructose-6-phosphate; H2O; L-Arginine; L-Asparagine; L-Aspartate; L-Cysteine; L-Glutamine; L-Glutamate; Glycine; L-Isoleucine; L-Lysine; L-Serine; L-Threonine; D-Glucose.

Boundary reactions, cytosol, leaves the system: Biomass.